Amino acid metabolism > degradation > aromatic amino acid > tyrosine
Eragrostis curvula, MapMan bin assignment (PLAZA 5.0)

Identifier: 4.2.8.4
Parent bin: Amino acid metabolism > degradation > aromatic amino acid
Child terms with annotated genes: Amino acid metabolism > degradation > aromatic amino acid > tyrosine > tyrosine aminotransferase (TAT) (9); Amino acid metabolism > degradation > aromatic amino acid > tyrosine > homogentisate dioxygenase (2); Amino acid metabolism > degradation > aromatic amino acid > tyrosine > maleylacetoacetate isomerase (6); Amino acid metabolism > degradation > aromatic amino acid > tyrosine > fumarylacetoacetate hydrolase (FAH) (1)

Amino acid metabolism > degradation > aromatic amino acid > tyrosine > tyrosine aminotransferase (TAT) (9):
EJB05_24048, EJB05_24095, EJB05_24096, EJB05_26235, EJB05_27243, EJB05_27245, EJB05_42471, EJB05_44705, EJB05_54398

Amino acid metabolism > degradation > aromatic amino acid > tyrosine > homogentisate dioxygenase (2):
EJB05_46609, EJB05_46628

Amino acid metabolism > degradation > aromatic amino acid > tyrosine > maleylacetoacetate isomerase (6):
EJB05_02821, EJB05_02828, EJB05_21209, EJB05_21223, EJB05_28538, EJB05_50819

Amino acid metabolism > degradation > aromatic amino acid > tyrosine > fumarylacetoacetate hydrolase (FAH) (1):
EJB05_24703
